A KEGG organism pathway
Organism: Amycolatopsis roodepoortensis (Prokaryotes > Bacteria > Actinomycetota > Amycolatopsis)
The steps and any description are KEGG's general ones. This genome's genes are matched to them by orthology.

[Genes]
- NQK81_19620: DNA-directed RNA polymerase subunit beta [K03043; EC 2.7.7.6]
- NQK81_19615: DNA-directed RNA polymerase subunit beta' [K03046; EC 2.7.7.6]
- NQK81_19365: DNA-directed RNA polymerase subunit alpha [K03040; EC 2.7.7.6]
- rpoZ (NQK81_08375): DNA-directed RNA polymerase subunit omega [K03060; EC 2.7.7.6]

This pathway is RNA polymerase - Amycolatopsis roodepoortensis.
KEGG pathway aroo03020
Class: Genetic Information Processing > Transcription
